Protoporphyrin-IX biosynthesis in Pseudoalteromonas luteoviolacea DSM 6061

Class: Porphyrin-containing compound metabolism. Proteins placed by automatic annotation (unreviewed entries).

Sub-pathway: 5-aminolevulinate from L-glutamyl-tRNA(Glu)
Step 1 of 2: glutamyl-tRNA reductase (EC 1.2.1.70). Genes: hemA (N475_21760, A0A166VE04)
  (S)-4-amino-5-oxopentanoate + tRNA(Glu) + NADP(+) = L-glutamyl-tRNA(Glu) + NADPH + H(+) [RHEA:12344]
Step 2 of 2: glutamate-1-semialdehyde 2,1-aminomutase (EC 5.4.3.8). Genes: hemL (N475_07365, A0A167BRF3)
  (S)-4-amino-5-oxopentanoate = 5-aminolevulinate [RHEA:14265]

Sub-pathway: coproporphyrinogen-III from 5-aminolevulinate
Step 1 of 4: porphobilinogen synthase (EC 4.2.1.24). Genes: N475_11060 (A0A166XPI3)
  2 5-aminolevulinate = porphobilinogen + 2 H2O + H(+) [RHEA:24064]
Step 2 of 4: hydroxymethylbilane synthase (EC 2.5.1.61). Genes: hemC (N475_12220, A0A166XE83)
  4 porphobilinogen + H2O = hydroxymethylbilane + 4 NH4(+) [RHEA:13185]
Step 4 of 4: uroporphyrinogen decarboxylase (EC 4.1.1.37). Genes: hemE (N475_08980, A0A166YU76)
  uroporphyrinogen III + 4 H(+) = coproporphyrinogen III + 4 CO2 [RHEA:19865]

Sub-pathway: protoporphyrinogen-IX from coproporphyrinogen-III (AdoMet route)
Step 1 of 1: coproporphyrinogen dehydrogenase (EC 1.3.98.3). Genes: N475_23355 (A0A166UXB5)
  coproporphyrinogen III + 2 S-adenosyl-L-methionine = protoporphyrinogen IX + 2 5'-deoxyadenosine + 2 L-methionine + 2 CO2 [RHEA:15425]

Sub-pathway: protoporphyrinogen-IX from coproporphyrinogen-III (O2 route)
Step 1 of 1: coproporphyrinogen oxidase (EC 1.3.3.3). Genes: hemF (N475_10555, A0A166YBZ6)
  coproporphyrinogen III + O2 + 2 H(+) = protoporphyrinogen IX + 2 CO2 + 2 H2O [RHEA:18257]

Sub-pathway: protoporphyrin-IX from protoporphyrinogen-IX
Step 1 of 1. Genes: N475_07375 (A0A167BRI1)
  protoporphyrinogen IX + 3 A = protoporphyrin IX + 3 AH2 [RHEA:62000]
